Organism: Ceratophyllum demersum
Source: MapMan bin assignment (PLAZA 5.0)

Genes assigned to this bin (2):
- CDE02G3413
- CDE01G0584

MapMan bin: Cellular respiration > oxidative phosphorylation > cytochrome c oxidase complex > core components > component COX6a
Identifier: 2.4.5.1.6
Parent bin: Cellular respiration > oxidative phosphorylation > cytochrome c oxidase complex > core components
